(R)-pantothenate biosynthesis in Boudabousia liubingyangii

Class: Cofactor biosynthesis. Proteins placed by automatic annotation (unreviewed entries).

Sub-pathway: (R)-pantoate from 3-methyl-2-oxobutanoate
Step 2 of 2: 2-dehydropantoate 2-reductase (EC 1.1.1.169). Genes: BSR29_01690 (A0A1Q5PPZ7)
  (R)-pantoate + NADP(+) = 2-dehydropantoate + NADPH + H(+) [RHEA:16233]

Sub-pathway: beta-alanine from L-aspartate
Step 1 of 1: aspartate 1-decarboxylase (EC 4.1.1.11). Genes: panD (BSR29_05095, A0A1Q5PLE0)
  L-aspartate + H(+) = beta-alanine + CO2 [RHEA:19497]

Sub-pathway: (R)-pantothenate from (R)-pantoate and beta-alanine
Step 1 of 1: pantoate--beta-alanine ligase (AMP-forming) (EC 6.3.2.1). Genes: panC (BSR29_05100, A0A1Q5PLE1)
  (R)-pantoate + beta-alanine + ATP = (R)-pantothenate + AMP + diphosphate + H(+) [RHEA:10912]
